One subsystem of EMBL GEMs Corynebacterium spheniscorum J11 PG 39, a genome-scale metabolic model of Corynebacterium spheniscorum J11 PG 39: 4 reactions and 2 genes.
The model file names no subsystems; reactions are grouped by the subsystem or pathway that their identifiers have in BiGG, VMH, KEGG or MetaCyc, so a group may be only a fragment of its pathway.

- ATP + (R)-Glycerate => 3-Phospho-D-glycerate + ADP + H+ in the cytosol. Glycerate kinase (EC 2.7.1.31), encoded by WP_092284721.1.
- Glyoxylate + H+ + NADH => Glycolate + NAD+ in the cytosol. Glycolate dehydrogenase (NAD) (EC 1.1.1.79), encoded by WP_092284228.1.
- Glyoxylate + H+ + NADPH => Glycolate + NADP+ in the cytosol. Glycolate dehydrogenase (NADP) (EC 1.1.1.79), encoded by WP_092284228.1.
- ATP + CoA + Oxalate => AMP + Oxalyl-CoA + Diphosphate in the cytosol. OXACOAL (EC 6.2.1.8), no gene assigned.

Subsystem: Glyoxylate Metabolism